Lipoate biosynthesis in Staphylothermus hellenicus DSM 12710

Genome GCF_000092465.1 (Crenarchaeota); 1 of 3 orthologous groups present.

- LplA, Lipoate-protein ligase A (COG0095; EC 6.3.1.20): SHELL_RS03130 (WP_013142956.1, 252 aa)
Not found in this genome: LipA (COG0320), LipB (COG0321)
